One subsystem of EMBL GEMs Nesterenkonia jeotgali CD08 7, a genome-scale metabolic model of Nesterenkonia jeotgali CD08 7: 3 reactions and 7 genes.
The model file names no subsystems; reactions are grouped by the subsystem or pathway that their identifiers have in BiGG, VMH, KEGG or MetaCyc, so a group may be only a fragment of its pathway.

reaction | equation | compartment | EC | gene rule | PMID
Alcohol dehydrogenase  glycerol  NADP | D-Glyceraldehyde + H+ + NADPH -> Glycerol + NADP+ | cytosol | 1.1.1.72 | WP_058888693.1 or WP_083504512.1 | -
Dihydroxyacetone kinase | ATP + Dihydroxyacetone -> ADP + Dihydroxyacetone phosphate + H+ | cytosol | 2.7.1.29 | WP_083504740.1 or WP_083504925.1 | -
D-Glyceraldehyde dehydrogenase | D-Glyceraldehyde + H2O + NAD+ -> (R)-Glycerate + 2 H+ + NADH | cytosol | 1.2.1.3 | WP_058887805.1 or WP_058888309.1 or WP_058889183.1 | -

Genes: WP_058888693.1, WP_083504512.1, WP_083504740.1, WP_083504925.1, WP_058887805.1, WP_058888309.1, WP_058889183.1

Subsystem: Glycerolipid metabolism